Organism: Pseudooceanicola spongiae. Proteins placed by automatic annotation (unreviewed entries).

Member: thymidylate synthase (FAD) (EC 2.1.1.148). Genes: thyX (F3W81_10510, A0A7L9WP64)
  dUMP + (6R)-5,10-methylene-5,6,7,8-tetrahydrofolate + NADPH + H(+) = dTMP + (6S)-5,6,7,8-tetrahydrofolate + NADP(+) [RHEA:29043]

Pathway: dTTP biosynthesis (pyrimidine metabolism) in Pseudooceanicola spongiae.
